Ubiquinone biosynthesis in Lacunisphaera limnophila IG16b

Genome GCF_001746835.1 (Verrucomicrobiota); 1 of 9 orthologous groups present.

- UbiG, 2-polyprenyl-6-hydroxyphenol methylase (COG2227; EC 2.1.1.222): Verru16B_RS00630 (WP_069960477.1, 188 aa), Verru16B_RS07940 (WP_069961777.1, 252 aa), Verru16B_RS10000 (WP_069962150.1, 207 aa)
Not found in this genome: UbiC (COG3161), UbiA (COG0382), UbiD (COG0043), UbiX (COG0163), UbiH (COG0654), AarF (COG0661), COQ7 (COG2941), COQ4 (COG5031)
